Organism: Punica granatum
Source: MapMan bin assignment (PLAZA 5.0)

Genes assigned to this bin (1):
- PGR111G0056

MapMan bin: Photosynthesis > photophosphorylation > cytochrome b6/f complex > assembly > CCS cytochrome f/c6 maturation system (system II) > assembly factor (CcsA)
Identifier: 1.1.2.9.2.1
Parent bin: Photosynthesis > photophosphorylation > cytochrome b6/f complex > assembly > CCS cytochrome f/c6 maturation system (system II)
